Protein translocation > peroxisome > importomer translocation system > receptor monoubiquitination system > ubiquitin ligase component Pex12
Manihot esculenta, MapMan bin assignment (MapMan store resource 540)

Identifier: 23.4.1.3.2
Parent bin: Protein translocation > peroxisome > importomer translocation system > receptor monoubiquitination system

Genes assigned to this bin (1):
- LOC110620686 (peroxisome biogenesis protein 12)
